# Protein biosynthesis > ribosome biogenesis > rRNA biosynthesis > post-transcriptional rRNA modification > pseudouridylation > H/ACA small nucleolar ribonucleoprotein (snoRNP) rRNA pseudouridylation complex > non-core component Nhp2/Naf1

Organism: Actinidia chinensis
Source: MapMan bin assignment (PLAZA 5.0)

Genes assigned to this bin (2):
- Actinidia09891
- Actinidia12449

Identifier: 17.1.1.2.2.1.4
Parent bin: Protein biosynthesis > ribosome biogenesis > rRNA biosynthesis > post-transcriptional rRNA modification > pseudouridylation > H/ACA small nucleolar ribonucleoprotein (snoRNP) rRNA pseudouridylation complex
